Organism: Seonamhaeicola algicola. Proteins placed by automatic annotation (unreviewed entries).

Member: ribonucleoside-diphosphate reductase (EC 1.17.4.1). Genes: FUA26_02810 (A0A5C7B2G3)
  a 2'-deoxyribonucleoside 5'-diphosphate + [thioredoxin]-disulfide + H2O = a ribonucleoside 5'-diphosphate + [thioredoxin]-dithiol [RHEA:23252]
Other members. Genes: FUA26_02815 (A0A5C7AVE2)

Pathway: DNA replication (genetic information processing) in Seonamhaeicola algicola.
